L-alanine degradation via transaminase pathway in Exophiala mesophila

Class: Amino-acid degradation. Proteins placed by automatic annotation (unreviewed entries).

Other members. Genes: PV10_03306 (A0A0D1ZM15)
